Pathway: Cyanoamino acid metabolism - Vairimorpha necatrix
KEGG pathway vnx00460
Organism: Vairimorpha necatrix (Eukaryotes > Fungi > Fungi incertae sedis > Microsporidia)
The steps and any description are KEGG's general ones. This genome's genes are matched to them by orthology.
Only part of this genome's gene assignments is listed here.
Class: Metabolism > Metabolism of other amino acids

[Reactions]
* L-Aspartate => L-Asparagine. ATP + L-Aspartate + Ammonia <=> AMP + Diphosphate + L-Asparagine (R00483, EC 6.3.1.1). Catalysed by aspartate--ammonia ligase: VNE69_05122.
